Organism: Absicoccus porci. Proteins placed by automatic annotation (unreviewed entries).

Member: tRNA (guanine(46)-N(7))-methyltransferase (EC 2.1.1.33). Genes: trmB (EDX97_04155, A0A3N0I419)
  guanosine(46) in tRNA + S-adenosyl-L-methionine = N(7)-methylguanosine(46) in tRNA + S-adenosyl-L-homocysteine [RHEA:42708]

Pathway: N(7)-methylguanine-tRNA biosynthesis (trna modification) in Absicoccus porci.
